A KEGG organism pathway
Organism: Anopheles arabiensis (Eukaryotes > Animals > Insects > Diptera)
The steps and any description are KEGG's general ones. This genome's genes are matched to them by orthology.

Reactions
- Thiamin monophosphate => Thiamine. Thiamin monophosphate + H2O <=> Thiamine + Orthophosphate (R02135, EC 3.1.3.1, 3.1.3.2). Catalysed by alkaline phosphatase: 120893905, 120895454, 120896058, 120900472, 120900719, 120900721, 120901182, Alp4 (120901962); low molecular weight phosphotyrosine protein phosphatase: 120901549, Argp (120901586).
- Thiamine => Thiamin diphosphate. ATP + Thiamine <=> AMP + Thiamin diphosphate (R00619, EC 2.7.6.2). Catalysed by thiamine pyrophosphokinase: 120898840.
- Thiamin diphosphate => Thiamin monophosphate. Thiamin diphosphate + H2O <=> Thiamin monophosphate + Orthophosphate (R00615, EC 3.6.1.15). Catalysed by nucleoside-triphosphatase: 120897214.
- Thiamin diphosphate => Thiamin triphosphate. Thiamin diphosphate + ADP <=> Thiamin triphosphate + AMP (R11319, EC 2.7.4.3). Catalysed by adenylate kinase: Ak2 (120893197), 120898003, Ak1 (120900037).
- [Enzyme]-cysteine + L-Cysteine => [Enzyme]-S-sulfanylcysteine. [Enzyme]-cysteine + L-Cysteine <=> [Enzyme]-S-sulfanylcysteine + L-Alanine (R07460, EC 2.8.1.7). Catalysed by cysteine desulfurase: Nfs1 (120905215).

The pathway described above: Thiamine metabolism - Anopheles arabiensis
KEGG pathway aara00730
Class: Metabolism > Metabolism of cofactors and vitamins
